Malonyl-CoA biosynthesis in Xiphophorus couchianus

Class: Lipid metabolism. Proteins placed by automatic annotation (unreviewed entries).

Other members. Genes: ENSXCOG00000006027.1 (A0A3B5LAJ9), ENSXCOG00000017018.1 (A0A3B5MTG1)
